Amino acid metabolism
Glycine max, MapMan bin assignment (PLAZA 5.0)

Identifier: 4
Child terms with annotated genes: Amino acid metabolism > biosynthesis (287); Amino acid metabolism > degradation (114); Amino acid metabolism > amino acid racemization (6)

Amino acid metabolism > biosynthesis (287):
ADH1 ADH3 AHAS3 AK-HSDH ALAAT1 ALDH18B1 ALDH18B2 ALDH18B3 ALDH18B4 AS1 AS2 ASP1 CGS1 CGS2 DHPS1 Glyma.01G198600 Glyma.01G244132 Glyma.01G244200 Glyma.02G054800 Glyma.02G113000 Glyma.03G156500 Glyma.04G006001 Glyma.06G009800 Glyma.06G283200 Glyma.08G043400
Glyma.08G063000 Glyma.08G091301 Glyma.08G264002 Glyma.10G286102 Glyma.11G047200 Glyma.11G238200 Glyma.11G241900 Glyma.13G055500 Glyma.15G178566 Glyma.18G002866 Glyma.18G028750 Glyma.18G028800 Glyma.19G239800 LOC100306042 LOC100499845 LOC100500302 LOC100500353 LOC100500592 LOC100500632 LOC100526928 LOC100527559 LOC100527811 LOC100775369 LOC100775388 LOC100775449
LOC100775828 LOC100776166 LOC100776235 LOC100776419 LOC100776446 LOC100776541 LOC100776931 LOC100777207 LOC100777694 LOC100778177 LOC100778586 LOC100778723 LOC100778729 LOC100779106 LOC100779210 LOC100779355 LOC100779419 LOC100779947 LOC100779968 LOC100780093 LOC100780254 LOC100780449 LOC100780483 LOC100780534 LOC100780547
LOC100781016 LOC100781076 LOC100781285 LOC100781618 LOC100781791 LOC100782140 LOC100782250 LOC100782330 LOC100782644 LOC100782688 LOC100783047 LOC100783370 LOC100783594 LOC100783631 LOC100783691 LOC100783934 LOC100784290 LOC100784293 LOC100784362 LOC100784731 LOC100784736 LOC100784846 LOC100785311 LOC100785544 LOC100786470
LOC100786630 LOC100786832 LOC100787098 LOC100787167 LOC100787387 LOC100787607 LOC100787759 LOC100788172 LOC100788347 LOC100788470 LOC100788585 LOC100788604 LOC100788806 LOC100788930 LOC100788955 LOC100789268 LOC100789754 LOC100789764 LOC100789869 LOC100789879 LOC100790567 LOC100790882 LOC100790900 LOC100791063 LOC100791095
LOC100791341 LOC100791677 LOC100791696 LOC100792353 LOC100792467 LOC100792482 LOC100792493 LOC100792812 LOC100793028 LOC100793061 LOC100793082 LOC100793208 LOC100793426 LOC100793433 LOC100793496 LOC100793500 LOC100793819 LOC100794485 LOC100794615 LOC100794958 LOC100795286 LOC100795886 LOC100796209 LOC100796461 LOC100796475
LOC100796533 LOC100796544 LOC100796780 LOC100796941 LOC100797019 LOC100797022 LOC100797299 LOC100797422 LOC100797468 LOC100797501 LOC100797636 LOC100797877 LOC100797982 LOC100798203 LOC100798293 LOC100798318 LOC100798328 LOC100798449 LOC100798600 LOC100799311 LOC100799400 LOC100799472 LOC100799836 LOC100799921 LOC100800074
LOC100800143 LOC100800253 LOC100800925 LOC100801288 LOC100801361 LOC100801405 LOC100801527 LOC100801609 LOC100802039 LOC100802665 LOC100803038 LOC100803204 LOC100804707 LOC100805303 LOC100805860 LOC100806100 LOC100806168 LOC100806181 LOC100806526 LOC100806626 LOC100806628 LOC100806689 LOC100807276 LOC100807528 LOC100807564
LOC100807689 LOC100807736 LOC100807796 LOC100807833 LOC100807997 LOC100808361 LOC100808400 LOC100808736 LOC100808771 LOC100809016 LOC100809191 LOC100809331 LOC100809499 LOC100809547 LOC100809669 LOC100809737 LOC100810297 LOC100810468 LOC100810926 LOC100811089 LOC100811127 LOC100811217 LOC100811317 LOC100811656 LOC100812187
LOC100812201 LOC100812202 LOC100812265 LOC100812354 LOC100812492 LOC100812677 LOC100812763 LOC100812868 LOC100812873 LOC100812918 LOC100812989 LOC100813292 LOC100814183 LOC100814193 LOC100814236 LOC100814518 LOC100814676 LOC100814757 LOC100815091 LOC100815330 LOC100815417 LOC100815533 LOC100816038 LOC100816439 LOC100816684
LOC100817195 LOC100817490 LOC100817732 LOC100817949 LOC100818359 LOC100818776 LOC100819264 LOC100819867 LOC100819889 LOC100820279 LOC100820316 LOC102668480 LOC106794222 LOC121173119 LOC547546 LOC547631 LOC547632 LOC547643 LOC547724 LOC547877 LOC732565 LOC732570 LOC732572 LOC732660 MMT1
MMT2 OAS-TL1 OAS-TL2 OAS-TL4 P5CR P5CS PDH1 PDH2 SAT1 SHMT TSA TYRA-A

Amino acid metabolism > degradation (114):
ALDH12A1 ALDH12A2 ALDH12A3 ALDH5F1 ALDH5F2 ALDH6B1 ALDH6B2 ALDH6B3 ALDH7B1 ALDH7B2 EU3 GLYII-6 Glyma.01G042500 Glyma.03G028000 Glyma.06G234050 Glyma.08G063000 Glyma.13G294901 Glyma.17G097651 GSTZ1 GSTZ3 HGO1 HGO2 LOC100170729 LOC100306241 LOC100526933
LOC100526991 LOC100775369 LOC100776219 LOC100776242 LOC100777073 LOC100777200 LOC100777207 LOC100777651 LOC100778177 LOC100778423 LOC100778443 LOC100778723 LOC100778785 LOC100779198 LOC100780597 LOC100781016 LOC100781928 LOC100782644 LOC100783594 LOC100784046 LOC100784392 LOC100785132 LOC100786129 LOC100787528 LOC100787587
LOC100787822 LOC100788043 LOC100788349 LOC100789693 LOC100789799 LOC100790069 LOC100790810 LOC100790890 LOC100791074 LOC100791169 LOC100791763 LOC100792355 LOC100793745 LOC100793964 LOC100794259 LOC100795274 LOC100796732 LOC100796766 LOC100796802 LOC100796803 LOC100797024 LOC100797464 LOC100798053 LOC100798272 LOC100798328
LOC100798942 LOC100799876 LOC100800094 LOC100800811 LOC100800830 LOC100800978 LOC100801507 LOC100801676 LOC100802802 LOC100802847 LOC100802853 LOC100802993 LOC100803887 LOC100804850 LOC100806085 LOC100806463 LOC100807623 LOC100808736 LOC100808892 LOC100811246 LOC100811898 LOC100812790 LOC100813294 LOC100814043 LOC100815181
LOC100817216 LOC100817457 LOC100817986 LOC100818776 LOC100820279 LOC547523 LOC547672 LOC547706 LOC547714 LOC547716 LOC547960 LOC732650 MCCA PDH

Amino acid metabolism > amino acid racemization (6):
- Glyma.08G013500
- LOC100797560 (uncharacterized isomerase BH0283)
- LOC100798090 (uncharacterized LOC100798090)
- LOC102660477 (uncharacterized isomerase BH0283)
- LOC100526946 (uncharacterized isomerase BH0283)
- LOC100799758 (serine racemase)
